S-adenosylmethioninamine biosynthesis in Thermococcus litoralis DSM 5473

Class: Amine and polyamine biosynthesis. Proteins placed by automatic annotation (unreviewed entries).

Sub-pathway: S-adenosylmethioninamine from S-adenosyl-L-methionine
Step 1 of 1: adenosylmethionine decarboxylase (EC 4.1.1.50). Genes: speH (OCC_02487, H3ZJT6), speH (OCC_09204, H3ZKF9)
  S-adenosyl-L-methionine + H(+) = S-adenosyl 3-(methylsulfanyl)propylamine + CO2 [RHEA:15981]
